Mpdz
Organism: Mus musculus (translated from human by orthology)
Identifier: B2RQR2

Regulation collected from pathway and interaction resources:
Camk2a (Calcium/calmodulin-dependent protein kinase type II subunit alpha) acts on Mpdz [HPRD, PhosphoPoint; PMID 15312654]
Kit (Mast/stem cell growth factor receptor Kit) acts on Mpdz [Cui2007, HPRD, Lit-BM-17, NetPath, PhosphoPoint, Wang; PMID 11018522]
Ar (Androgen receptor) regulates transcription of Mpdz [HTRIdb; PMID 20610535]
Binding partners, no direction known: Abca1 [HPRD, SPIKE; PMID 16192269, 17145710]; Amot [HINT, KEGG; PMID 19615732, 24255178, 33961781]; Htr2a [DOMINO, SPIKE; PMID 11150294]; Htr2b [DOMINO, SPIKE; PMID 11150294]; Htr2c [BioGRID, DOMINO, HINT, HPRD, LMPID, Lit-BM-17, SPIKE; PMID 9537516, 11150294, 12682077]; Mpdz [HINT, HPRD; PMID 17384233, 11018522]; Or2ag1 [IntAct, Lit-BM-17, SPIKE; PMID 19909339]; Or2ag18 [IntAct, Lit-BM-17, SPIKE; PMID 19909339]; Or2ag2 [IntAct, Lit-BM-17, SPIKE; PMID 19909339]; Or2ag2b [IntAct, Lit-BM-17, SPIKE; PMID 19909339]; Pals1 [HINT, KEGG; PMID 24366813, 33961781]; Plekha1 [DOMINO, HINT, HPRD, IntAct, Lit-BM-17, SPIKE; PMID 11802782, 14516276]; Plekha2 [DOMINO, HINT, Lit-BM-17, SPIKE; PMID 14516276, 11802782, 33961781]; Sstr3 [DOMINO, Lit-BM-17, SPIKE; PMID 19071123]